A KEGG organism pathway
Organism: Cucurbita moschata (crookneck pumpkin) (Eukaryotes > Plants > Eudicots > Cucumber family)
Genes are placed on KEGG's reference pathway by orthology. The organism may not use every step.

## Genes
  111429876: chlorophyll a-b binding protein 6A, chloroplastic-like [K08907]
  111435884: photosystem I chlorophyll a/b-binding protein 6, chloroplastic isoform X1 [K08908]
  111454144: light-harvesting complex I chlorophyll a/b binding protein 5 [K08911]
  111433272: chlorophyll a-b binding protein of LHCII type 1 [K08912]
  111448911: chlorophyll a-b binding protein of LHCII type 1-like [K08912]
  111435134: chlorophyll a-b binding protein 151, chloroplastic [K08913]
  111455588: chlorophyll a-b binding protein 151, chloroplastic-like [K08913]
  111439282: chlorophyll a-b binding protein CP26, chloroplastic-like [K08916]
  111442842: light-harvesting complex II chlorophyll a/b binding protein 7 [K14172]

Name of this pathway: Photosynthesis - antenna proteins - Cucurbita moschata (crookneck pumpkin)
KEGG pathway cmos00196
Class: Metabolism > Energy metabolism

The chlorophyll-binding subunits of photosystems I and II are internal antenna light-harvesting proteins of oxygenic photosynthesis. The antenna proteins that exist in phycobilisomes in cyanobacteria and light-harvesting chlorophyll protein complexes in green plants act as peripheral antenna systems, enabling more efficient absorption of light energy.
